L-leucine biosynthesis in Micromonospora robiginosa

Class: Amino-acid biosynthesis. Proteins placed by automatic annotation (unreviewed entries).

Sub-pathway: L-leucine from 3-methyl-2-oxobutanoate
Step 1 of 4: 2-isopropylmalate synthase (EC 2.3.3.13). Genes: leuA (H1D33_05750, A0A7L6B954)
  3-methyl-2-oxobutanoate + acetyl-CoA + H2O = (2S)-2-isopropylmalate + CoA + H(+) [RHEA:21524]
Step 2 of 4: 3-isopropylmalate dehydratase (EC 4.2.1.33). Genes: leuC (H1D33_13425, A0A7L6BCR7), leuD (H1D33_13430, A0A7L6BD67)
  (2R,3S)-3-isopropylmalate = (2S)-2-isopropylmalate [RHEA:32287]
Step 4 of 4: branched-chain-amino-acid transaminase (EC 2.6.1.42). Genes: H1D33_13320 (A0A7L6BCR2)
  L-isoleucine + 2-oxoglutarate = (S)-3-methyl-2-oxopentanoate + L-glutamate [RHEA:24801]
  L-leucine + 2-oxoglutarate = 4-methyl-2-oxopentanoate + L-glutamate [RHEA:18321]
  L-valine + 2-oxoglutarate = 3-methyl-2-oxobutanoate + L-glutamate [RHEA:24813]
